Organism: Alteraurantiacibacter aestuarii. Proteins placed by automatic annotation (unreviewed entries).

Member: 7-carboxy-7-deazaguanine synthase (EC 4.3.99.3). Genes: queE (GRI32_08995, A0A844ZMW5)
  6-carboxy-5,6,7,8-tetrahydropterin + H(+) = 7-carboxy-7-carbaguanine + NH4(+) [RHEA:27974]
Member: 7-cyano-7-deazaguanine synthase (EC 6.3.4.20). Genes: queC (GRI32_00040, A0A844ZGZ2)
  7-carboxy-7-carbaguanine + NH4(+) + 2 ATP = 7-cyano-7-carbaguanine + 2 AMP + 2 diphosphate + 2 H(+) [RHEA:27982]

Pathway: 7-cyano-7-deazaguanine biosynthesis (purine metabolism) in Alteraurantiacibacter aestuarii.
